Organism: Corallococcus llansteffanensis. Proteins placed by automatic annotation (unreviewed entries).

Sub-pathway: (S)-malate from isocitrate
Step 2 of 2: malate synthase (EC 2.3.3.9). Genes: aceB (D7V93_22430, A0A3A8PGV2)
  glyoxylate + acetyl-CoA + H2O = (S)-malate + CoA + H(+) [RHEA:18181]

Pathway: glyoxylate cycle (carbohydrate metabolism) in Corallococcus llansteffanensis.
